Aminoacyl-tRNA biosynthesis - Mycolicibacterium sarraceniae
KEGG pathway msar00970
Organism: Mycolicibacterium sarraceniae (Prokaryotes > Bacteria > Actinomycetota > Mycolicibacterium)
Genes are placed on KEGG's reference pathway by orthology. The organism may not use every step.
Class: Genetic Information Processing > Translation

[Reactions]
  L-Asparaginyl-tRNA(Asn) => L-Aspartyl-tRNA(Asn). L-Asparaginyl-tRNA(Asn) + L-Glutamate + Orthophosphate + ADP <=> L-Aspartyl-tRNA(Asn) + L-Glutamine + ATP + H2O (R04212, EC 6.3.5.6). Catalysed by aspartyl-tRNA(Asn)/glutamyl-tRNA(Gln) amidotransferase subunit A: gatA (MSAR_00260); aspartyl-tRNA(Asn)/glutamyl-tRNA(Gln) amidotransferase subunit B: gatB (MSAR_48870); aspartyl-tRNA(Asn)/glutamyl-tRNA(Gln) amidotransferase subunit C: gatC (MSAR_00270).
  Glutaminyl-tRNA => L-Glutamyl-tRNA(Gln). Glutaminyl-tRNA + L-Glutamate + Orthophosphate + ADP <=> L-Glutamyl-tRNA(Gln) + L-Glutamine + ATP + H2O (R03905, EC 6.3.5.7). Catalysed by aspartyl-tRNA(Asn)/glutamyl-tRNA(Gln) amidotransferase subunit A: gatA; aspartyl-tRNA(Asn)/glutamyl-tRNA(Gln) amidotransferase subunit B: gatB; aspartyl-tRNA(Asn)/glutamyl-tRNA(Gln) amidotransferase subunit C: gatC.
  L-Glutamate => L-Glutamyl-tRNA(Glu). tRNA(Glu) + L-Glutamate + ATP <=> L-Glutamyl-tRNA(Glu) + Diphosphate + AMP (R05578, EC 6.1.1.17). Catalysed by glutamyl-tRNA synthetase: gltX_1 (MSAR_12790), gltX_2 (MSAR_48700).

[Other genes on the map]
  MSAR_t00010: tRNA-Ala [K14218]
  MSAR_t00040: tRNA-Ala [K14218]
  MSAR_t00190: tRNA-Ala [K14218]
  MSAR_t00050: tRNA-Arg [K14219]
  MSAR_t00150: tRNA-Arg [K14219]
  MSAR_t00270: tRNA-Arg [K14219]
  MSAR_t00430: tRNA-Arg [K14219]
  MSAR_t00400: tRNA-Asn [K14220]
  MSAR_t00070: tRNA-Asp [K14221]
  MSAR_t00300: tRNA-Cys [K14222]
  MSAR_t00380: tRNA-Cys [K14222]
  MSAR_t00030: tRNA-Gln [K14223]
  MSAR_t00470: tRNA-Gln [K14223]
  MSAR_t00080: tRNA-Glu [K14224]
  MSAR_t00460: tRNA-Glu [K14224]
  MSAR_t00210: tRNA-Gly [K14225]
  MSAR_t00310: tRNA-Gly [K14225]
  MSAR_t00420: tRNA-Gly [K14225]
  MSAR_t00440: tRNA-His [K14226]
  MSAR_t00180: tRNA-Ile [K14227]
  MSAR_t00200: tRNA-Leu [K14228]
  MSAR_t00260: tRNA-Leu [K14228]
  MSAR_t00280: tRNA-Leu [K14228]
  MSAR_t00350: tRNA-Leu [K14228]
  MSAR_t00390: tRNA-Leu [K14228]
  MSAR_t00090: tRNA-Lys [K14229]
  MSAR_t00450: tRNA-Lys [K14229]
  MSAR_t00020: tRNA-Met [K14230]
  MSAR_t00240: tRNA-Met [K14230]
  MSAR_t00330: tRNA-Met [K14230]
  MSAR_t00060: tRNA-Phe [K14231]
  MSAR_t00120: tRNA-Pro [K14232]
  MSAR_t00360: tRNA-Pro [K14232]
  MSAR_t00410: tRNA-Pro [K14232]
  MSAR_t00130: tRNA-Ser [K14233]
  MSAR_t00140: tRNA-Ser [K14233]
  MSAR_t00160: tRNA-Ser [K14233]
  MSAR_t00170: tRNA-Ser [K14233]
  MSAR_t00100: tRNA-Thr [K14234]
  MSAR_t00110: tRNA-Thr [K14234]
  MSAR_t00230: tRNA-Thr [K14234]
  MSAR_t00250: tRNA-Trp [K14235]
  MSAR_t00220: tRNA-Tyr [K14236]
  MSAR_t00290: tRNA-Val [K14237]
  MSAR_t00320: tRNA-Val [K14237]
  MSAR_t00340: tRNA-Val [K14237]
